Nucleotide metabolism

Organism: Humulus lupulus
Source: Plant Reactome R-HLH-5655149; GO: nucleotide metabolic process (GO:0009117)

Inferred computationally, by protein orthology, from the curated rice pathway; names of forms and residue numbers follow that pathway's proteins.

Part of: Metabolism and regulation
Sub-pathways:
- PRPP biosynthesis I
- Ureide biosynthesis

Genes (sub-pathways included) (4): HUMLU_hap_000240F_014.g5.t1, HUMLU_hap_002049F_003.g1.t2, HUMLU_hap_003718F_002.g2.t2, HUMLU_hap_004238F.g3.t2